Pectin degradation in Larkinella knui

Class: Glycan metabolism. Proteins placed by automatic annotation (unreviewed entries).

Sub-pathway: 2-dehydro-3-deoxy-D-gluconate from pectin
Step 4 of 5: 5-dehydro-4-deoxy-D-glucuronate isomerase (EC 5.3.1.17). Genes: kduI (EHT87_13610, A0A3P1CQF5)
  5-dehydro-4-deoxy-D-glucuronate = 3-deoxy-D-glycero-2,5-hexodiulosonate [RHEA:23896]
